# OMERI12G00580 targets

Organism: Oryza meridionalis
Source: PlantRegMap
Method: promoter scan with the factor's binding motif, no further support

Genes with the motif in their promoter (747):
NCRNA_1100 NCRNA_1155 NCRNA_116 NCRNA_1224 NCRNA_1359 NCRNA_1363 NCRNA_149 NCRNA_156 NCRNA_1694 NCRNA_1889 NCRNA_2028 NCRNA_2105 NCRNA_275 NCRNA_314 NCRNA_347 NCRNA_393 NCRNA_516 NCRNA_539 NCRNA_652 NCRNA_6662 NCRNA_6663 NCRNA_6704 NCRNA_6710 NCRNA_690 NCRNA_7000
NCRNA_7008 NCRNA_7073 NCRNA_7193 NCRNA_7207 NCRNA_7210 NCRNA_827 NCRNA_84 NCRNA_853 NCRNA_906 NCRNA_926 OMERI01G00070 OMERI01G00640 OMERI01G01440 OMERI01G01850 OMERI01G02150 OMERI01G02720 OMERI01G02730 OMERI01G02910 OMERI01G03460 OMERI01G04380 OMERI01G04980 OMERI01G05590 OMERI01G06150 OMERI01G08010 OMERI01G08140
OMERI01G08500 OMERI01G08860 OMERI01G08960 OMERI01G09530 OMERI01G09560 OMERI01G11190 OMERI01G11200 OMERI01G11520 OMERI01G11680 OMERI01G13000 OMERI01G14140 OMERI01G14730 OMERI01G15100 OMERI01G15160 OMERI01G16190 OMERI01G16370 OMERI01G16390 OMERI01G16580 OMERI01G16670 OMERI01G17100 OMERI01G18320 OMERI01G18470 OMERI01G18480 OMERI01G19130 OMERI01G19320
OMERI01G19570 OMERI01G20070 OMERI01G20310 OMERI01G20340 OMERI01G21050 OMERI01G21240 OMERI01G22880 OMERI01G24770 OMERI01G25010 OMERI01G26180 OMERI01G26460 OMERI01G26580 OMERI01G26780 OMERI01G27960 OMERI01G28370 OMERI01G29640 OMERI01G29690 OMERI01G29760 OMERI01G30980 OMERI01G31290 OMERI01G32140 OMERI01G32200 OMERI01G32780 OMERI01G32920 OMERI01G33740
OMERI01G33990 OMERI01G34330 OMERI01G34880 OMERI01G35810 OMERI01G36510 OMERI01G36680 OMERI01G37460 OMERI01G38100 OMERI01G38340 OMERI01G38650 OMERI01G39030 OMERI01G39190 OMERI01G39410 OMERI01G40150 OMERI01G40260 OMERI01G40560 OMERI01G40880 OMERI01G41810 OMERI01G41990 OMERI01G42330 OMERI01G42400 OMERI02G00080 OMERI02G00230 OMERI02G00740 OMERI02G00910
OMERI02G02190 OMERI02G03000 OMERI02G03200 OMERI02G03360 OMERI02G03550 OMERI02G03800 OMERI02G03890 OMERI02G04720 OMERI02G05020 OMERI02G05160 OMERI02G05180 OMERI02G06200 OMERI02G06550 OMERI02G06560 OMERI02G07160 OMERI02G07250 OMERI02G07510 OMERI02G07550 OMERI02G07660 OMERI02G07710 OMERI02G07910 OMERI02G07930 OMERI02G08220 OMERI02G08790 OMERI02G09000
OMERI02G09150 OMERI02G09570 OMERI02G09620 OMERI02G10180 OMERI02G10830 OMERI02G11110 OMERI02G11120 OMERI02G11440 OMERI02G12100 OMERI02G12110 OMERI02G12440 OMERI02G13190 OMERI02G13330 OMERI02G13510 OMERI02G13880 OMERI02G13960 OMERI02G14120 OMERI02G14140 OMERI02G14880 OMERI02G15480 OMERI02G16890 OMERI02G17450 OMERI02G17820 OMERI02G18110 OMERI02G18400
OMERI02G19320 OMERI02G19520 OMERI02G19970 OMERI02G20050 OMERI02G20180 OMERI02G20210 OMERI02G21510 OMERI02G21630 OMERI02G22180 OMERI02G22420 OMERI02G22620 OMERI02G22630 OMERI02G22690 OMERI02G23080 OMERI02G23230 OMERI02G23780 OMERI02G23840 OMERI02G24230 OMERI02G24390 OMERI02G24950 OMERI02G25590 OMERI02G25710 OMERI02G25910 OMERI02G26250 OMERI02G26600
OMERI02G26810 OMERI02G28180 OMERI02G30200 OMERI02G32580 OMERI02G32950 OMERI02G33090 OMERI02G33650 OMERI02G33960 OMERI02G35040 OMERI02G35050 OMERI02G35140 OMERI02G35770 OMERI03G00180 OMERI03G01210 OMERI03G01870 OMERI03G02160 OMERI03G02200 OMERI03G03230 OMERI03G03480 OMERI03G03840 OMERI03G04460 OMERI03G04750 OMERI03G05310 OMERI03G05980 OMERI03G06040
OMERI03G06050 OMERI03G06770 OMERI03G07330 OMERI03G09590 OMERI03G10170 OMERI03G12040 OMERI03G12190 OMERI03G12300 OMERI03G13880 OMERI03G14220 OMERI03G14710 OMERI03G15160 OMERI03G15560 OMERI03G16020 OMERI03G16970 OMERI03G17370 OMERI03G17460 OMERI03G17550 OMERI03G18110 OMERI03G18520 OMERI03G18670 OMERI03G18680 OMERI03G18890 OMERI03G19380 OMERI03G19540
OMERI03G21540 OMERI03G21870 OMERI03G21940 OMERI03G22580 OMERI03G22590 OMERI03G22670 OMERI03G22990 OMERI03G23160 OMERI03G23280 OMERI03G23370 OMERI03G23890 OMERI03G24370 OMERI03G26450 OMERI03G26960 OMERI03G27420 OMERI03G27550 OMERI03G27820 OMERI03G27910 OMERI03G28500 OMERI03G28510 OMERI03G28720 OMERI03G28950 OMERI03G29150 OMERI03G30070 OMERI03G30240
OMERI03G30570 OMERI03G30610 OMERI03G30880 OMERI03G30950 OMERI03G31730 OMERI03G32470 OMERI03G32920 OMERI03G33230 OMERI03G33270 OMERI03G33970 OMERI03G34060 OMERI03G35840 OMERI03G35980 OMERI03G36220 OMERI03G36450 OMERI03G36860 OMERI03G37830 OMERI04G00100 OMERI04G00540 OMERI04G00780 OMERI04G01070 OMERI04G01210 OMERI04G01240 OMERI04G01510 OMERI04G02060
OMERI04G02580 OMERI04G02810 OMERI04G03700 OMERI04G04150 OMERI04G04290 OMERI04G04610 OMERI04G06440 OMERI04G07320 OMERI04G07340 OMERI04G08170 OMERI04G08510 OMERI04G08960 OMERI04G09000 OMERI04G09670 OMERI04G09790 OMERI04G10260 OMERI04G10290 OMERI04G10390 OMERI04G10500 OMERI04G10920 OMERI04G11480 OMERI04G12380 OMERI04G13340 OMERI04G13840 OMERI04G14750
OMERI04G15020 OMERI04G15040 OMERI04G16720 OMERI04G17510 OMERI04G18230 OMERI04G18310 OMERI04G18640 OMERI04G18780 OMERI04G18800 OMERI04G19690 OMERI04G20350 OMERI04G20420 OMERI04G20810 OMERI04G21440 OMERI04G22530 OMERI04G23000 OMERI04G24980 OMERI04G25070 OMERI04G25090 OMERI04G25590 OMERI04G25620 OMERI04G25740 OMERI04G26150 OMERI05G00160 OMERI05G00490
OMERI05G00500 OMERI05G00510 OMERI05G00540 OMERI05G00550 OMERI05G00880 OMERI05G01200 OMERI05G01670 OMERI05G02150 OMERI05G02830 OMERI05G03060 OMERI05G03400 OMERI05G03700 OMERI05G04300 OMERI05G04340 OMERI05G04760 OMERI05G04930 OMERI05G05030 OMERI05G06220 OMERI05G06230 OMERI05G06610 OMERI05G07040 OMERI05G07420 OMERI05G07740 OMERI05G08010 OMERI05G08100
OMERI05G08140 OMERI05G08700 OMERI05G08860 OMERI05G09490 OMERI05G10160 OMERI05G10200 OMERI05G11520 OMERI05G11620 OMERI05G11990 OMERI05G12000 OMERI05G12100 OMERI05G12220 OMERI05G12540 OMERI05G12690 OMERI05G12700 OMERI05G12840 OMERI05G13120 OMERI05G13290 OMERI05G13470 OMERI05G13670 OMERI05G14550 OMERI05G15010 OMERI05G15470 OMERI05G15850 OMERI05G15980
OMERI05G16080 OMERI05G16490 OMERI05G16980 OMERI05G17130 OMERI05G17180 OMERI05G17240 OMERI05G17750 OMERI05G19510 OMERI05G19710 OMERI05G20130 OMERI05G22120 OMERI05G22430 OMERI05G22810 OMERI05G22900 OMERI05G22910 OMERI05G22940 OMERI05G22980 OMERI05G23580 OMERI06G00880 OMERI06G01090 OMERI06G01990 OMERI06G02300 OMERI06G02710 OMERI06G03710 OMERI06G03750
OMERI06G04610 OMERI06G04890 OMERI06G05480 OMERI06G05570 OMERI06G05580 OMERI06G05840 OMERI06G05950 OMERI06G06240 OMERI06G06660 OMERI06G07730 OMERI06G07950 OMERI06G08880 OMERI06G09610 OMERI06G09760 OMERI06G10430 OMERI06G11060 OMERI06G11610 OMERI06G11760 OMERI06G12580 OMERI06G13040 OMERI06G13550 OMERI06G13920 OMERI06G14500 OMERI06G16140 OMERI06G16570
OMERI06G16790 OMERI06G16900 OMERI06G17330 OMERI06G17710 OMERI06G17910 OMERI06G18740 OMERI06G18820 OMERI06G19440 OMERI06G19660 OMERI06G20030 OMERI06G20790 OMERI06G21470 OMERI06G21490 OMERI06G21590 OMERI06G21620 OMERI06G21720 OMERI06G21850 OMERI06G22160 OMERI06G22230 OMERI06G23380 OMERI06G23650 OMERI06G23670 OMERI06G24430 OMERI06G24490 OMERI06G24560
OMERI06G24570 OMERI06G24620 OMERI06G24690 OMERI06G25440 OMERI06G26600 OMERI06G27480 OMERI06G27940 OMERI06G28210 OMERI07G00040 OMERI07G00050 OMERI07G00060 OMERI07G00610 OMERI07G00660 OMERI07G02140 OMERI07G02520 OMERI07G03040 OMERI07G03140 OMERI07G03660 OMERI07G03670 OMERI07G03700 OMERI07G04050 OMERI07G04170 OMERI07G04220 OMERI07G04840 OMERI07G05860
OMERI07G06170 OMERI07G06180 OMERI07G07350 OMERI07G07390 OMERI07G07670 OMERI07G07700 OMERI07G08900 OMERI07G09290 OMERI07G09890 OMERI07G10810 OMERI07G11330 OMERI07G11500 OMERI07G12470 OMERI07G13320 OMERI07G13470 OMERI07G14280 OMERI07G14590 OMERI07G15440 OMERI07G15780 OMERI07G16030 OMERI07G16320 OMERI07G16910 OMERI07G17230 OMERI07G18100 OMERI07G18220
OMERI07G19400 OMERI07G19540 OMERI07G19720 OMERI07G19750 OMERI07G20540 OMERI07G22080 OMERI07G22260 OMERI07G23150 OMERI08G00010 OMERI08G00070 OMERI08G00390 OMERI08G00520 OMERI08G00720 OMERI08G01000 OMERI08G01650 OMERI08G01700 OMERI08G02070 OMERI08G02570 OMERI08G02650 OMERI08G02660 OMERI08G02670 OMERI08G02790 OMERI08G03330 OMERI08G03440 OMERI08G03520
OMERI08G03550 OMERI08G03910 OMERI08G04580 OMERI08G04940 OMERI08G05510 OMERI08G06330 OMERI08G07040 OMERI08G07090 OMERI08G07530 OMERI08G08110 OMERI08G08260 OMERI08G08720 OMERI08G09110 OMERI08G10340 OMERI08G10690 OMERI08G10990 OMERI08G11930 OMERI08G11990 OMERI08G13660 OMERI08G14720 OMERI08G14910 OMERI08G15340 OMERI08G15860 OMERI08G16190 OMERI08G16700
OMERI08G17590 OMERI08G18200 OMERI08G18710 OMERI08G18880 OMERI09G00280 OMERI09G00620 OMERI09G00940 OMERI09G01300 OMERI09G01670 OMERI09G01790 OMERI09G02560 OMERI09G02950 OMERI09G03260 OMERI09G03660 OMERI09G03750 OMERI09G04140 OMERI09G04360 OMERI09G04400 OMERI09G05490 OMERI09G06030 OMERI09G06040 OMERI09G07780 OMERI09G07790 OMERI09G07880 OMERI09G08730
OMERI09G08740 OMERI09G09640 OMERI09G10030 OMERI09G10040 OMERI09G10630 OMERI09G11110 OMERI09G11430 OMERI09G11480 OMERI09G12440 OMERI09G12580 OMERI09G12690 OMERI09G13000 OMERI09G13130 OMERI09G13520 OMERI09G14180 OMERI09G14460 OMERI09G14590 OMERI10G00310 OMERI10G00840 OMERI10G00870 OMERI10G01690 OMERI10G02020 OMERI10G02330 OMERI10G02700 OMERI10G03310
OMERI10G04930 OMERI10G05660 OMERI10G05940 OMERI10G06140 OMERI10G06590 OMERI10G07620 OMERI10G07850 OMERI10G08000 OMERI10G08420 OMERI10G08500 OMERI10G08550 OMERI10G09240 OMERI10G09370 OMERI10G09380 OMERI10G10220 OMERI10G10720 OMERI10G11990 OMERI10G12470 OMERI10G12550 OMERI10G12900 OMERI10G12910 OMERI10G13020 OMERI10G13140 OMERI10G13190 OMERI10G13250
OMERI10G13670 OMERI10G13690 OMERI10G13880 OMERI10G14510 OMERI10G14520 OMERI10G14580 OMERI11G00480 OMERI11G00580 OMERI11G00680 OMERI11G00700 OMERI11G01870 OMERI11G02340 OMERI11G03380 OMERI11G03480 OMERI11G03670 OMERI11G04450 OMERI11G05040 OMERI11G05300 OMERI11G06060 OMERI11G06850 OMERI11G07020 OMERI11G07490 OMERI11G07880 OMERI11G08730 OMERI11G08800
OMERI11G09290 OMERI11G09660 OMERI11G09920 OMERI11G10880 OMERI11G10920 OMERI11G11470 OMERI11G11550 OMERI11G12080 OMERI11G12540 OMERI11G13030 OMERI11G13110 OMERI11G13120 OMERI11G13170 OMERI11G13290 OMERI11G14430 OMERI11G14890 OMERI11G15200 OMERI11G15410 OMERI11G16330 OMERI11G16390 OMERI11G16400 OMERI11G16410 OMERI11G16720 OMERI11G16800 OMERI11G17340
OMERI11G18170 OMERI11G18220 OMERI11G18850 OMERI12G00600 OMERI12G00860 OMERI12G01040 OMERI12G01050 OMERI12G01770 OMERI12G01790 OMERI12G02550 OMERI12G03880 OMERI12G04670 OMERI12G04940 OMERI12G05180 OMERI12G05270 OMERI12G05340 OMERI12G05390 OMERI12G05550 OMERI12G05600 OMERI12G05740 OMERI12G06570 OMERI12G06630 OMERI12G06700 OMERI12G07210 OMERI12G08280
OMERI12G09420 OMERI12G09830 OMERI12G09880 OMERI12G10560 OMERI12G10570 OMERI12G10880 OMERI12G10920 OMERI12G11090 OMERI12G11110 OMERI12G11320 OMERI12G11540 OMERI12G12010 OMERI12G12680 OMERI12G12840 OMERI12G13210 OMERI12G14920 TRNA_15 TRNA_212 TRNA_309 TRNA_310 TRNA_318 TRNA_475
